Glycolysis / Gluconeogenesis in Comamonas terrae NBRC 106524
Subsystem of EMBL GEMs Comamonas terrae NBRC 106524, a genome-scale metabolic model of Comamonas terrae NBRC 106524. It holds 18 reactions and 21 genes.
The model file names no subsystems; reactions are grouped by the subsystem or pathway that their identifiers have in BiGG, VMH, KEGG or MetaCyc, so a group may be only a fragment of its pathway.

- D-Glycerate 2-phosphate ⇌ H2O + Phosphoenolpyruvate in the cytosol. Enolase (EC 4.2.1.11), encoded by eno.
- ADP + H+ + Phosphoenolpyruvate → ATP + Pyruvate in the cytosol. Pyruvate kinase (EC 2.7.1.40), encoded by fabF or pyk.
- L-Lactate + Nicotinamide adenine dinucleotide ⇌ H+ + Nicotinamide adenine dinucleotide - reduced + Pyruvate in the cytosol. L-lactate dehydrogenase (EC 1.1.1.27), encoded by Cte04_RS06335.
- Coenzyme A + Nicotinamide adenine dinucleotide + Pyruvate → Acetyl-CoA + CO2 + Nicotinamide adenine dinucleotide - reduced in the cytosol. Pyruvate dehydrogenase (EC 2.3.1.12), encoded by (lpdA and aceF and aceE) or (aceF and aceE and lpdA).
- ATP + H2O + Pyruvate → AMP + 2 H+ + Phosphoenolpyruvate + Phosphate in the cytosol. Phosphoenolpyruvate synthase (EC 2.7.9.2), encoded by ppsA or Cte04_RS05545.
- ATP + D-Glucose → ADP + D-Glucose 6-phosphate + H+ in the cytosol. Hexokinase (D-glucose:ATP) (EC 2.7.1.2), no gene assigned.
- D-Glucose 6-phosphate ⇌ D-Fructose 6-phosphate in the cytosol. Glucose-6-phosphate isomerase (EC 5.3.1.9), encoded by pgi.
- ATP + D-Fructose 6-phosphate → ADP + D-Fructose 1,6-bisphosphate + H+ in the cytosol. Phosphofructokinase (EC 2.7.1.11), encoded by Cte04_RS04360.
- D-Fructose 1,6-bisphosphate ⇌ Dihydroxyacetone phosphate + Glyceraldehyde 3-phosphate in the cytosol. Fructose-bisphosphate aldolase (EC 4.1.2.13), encoded by fba.
- Dihydroxyacetone phosphate ⇌ Glyceraldehyde 3-phosphate in the cytosol. Triose-phosphate isomerase (EC 5.3.1.1), encoded by tpiA.
- Glyceraldehyde 3-phosphate + Nicotinamide adenine dinucleotide + Phosphate ⇌ 3-Phospho-D-glyceroyl phosphate + H+ + Nicotinamide adenine dinucleotide - reduced in the cytosol. Glyceraldehyde-3-phosphate dehydrogenase (EC 1.2.1.59), encoded by gap.
- 3-Phospho-D-glycerate + ATP ⇌ 3-Phospho-D-glyceroyl phosphate + ADP in the cytosol. Phosphoglycerate kinase (EC 2.7.2.3), encoded by Cte04_RS06745.
- D-Fructose 1,6-bisphosphate + H2O → D-Fructose 6-phosphate + Phosphate in the cytosol. Fructose-bisphosphatase (EC 3.1.3.11), encoded by Cte04_RS01025.
- GTP + Oxaloacetate → CO2 + GDP + Phosphoenolpyruvate in the cytosol. PEPCK re (EC 4.1.1.32), encoded by Cte04_RS07545.
- D-Glycerate 2-phosphate ⇌ 3-Phospho-D-glycerate in the cytosol. Phosphoglycerate mutase (EC 5.4.2.12), encoded by gpmA or Cte04_RS14480.
- Glycogen + Phosphate → D-Glucose 1-phosphate in the cytosol. Glycogen phosphorylase, no gene assigned.
- ATP + D-Glucose 1-phosphate + H+ → ADPglucose + Diphosphate in the cytosol. Glucose-1-phosphate adenylyltransferase (EC 2.7.7.27), encoded by galU.
- ADPglucose → ADP + Glycogen + H+ in the cytosol. Glycogen synthase (ADPGlc) (EC 2.4.1.21), encoded by WP_083526591.1.